Tetrahydrofolate biosynthesis in Mucisphaera calidilacus

Class: Cofactor biosynthesis. Proteins placed by automatic annotation (unreviewed entries).

Sub-pathway: 7,8-dihydrofolate from 2-amino-4-hydroxy-6-hydroxymethyl-7,8-dihydropteridine diphosphate and 4-aminobenzoate
Step 1 of 2: dihydropteroate synthase (EC 2.5.1.15). Genes: folP (Pan265_27230, A0A518C0U3)
  (7,8-dihydropterin-6-yl)methyl diphosphate + 4-aminobenzoate = 7,8-dihydropteroate + diphosphate [RHEA:19949]

Sub-pathway: 5,6,7,8-tetrahydrofolate from 7,8-dihydrofolate
Step 1 of 1: dihydrofolate reductase (EC 1.5.1.3). Genes: dhfrIII (Pan265_09680, A0A518BVW9)
  (6S)-5,6,7,8-tetrahydrofolate + NADP(+) = 7,8-dihydrofolate + NADPH + H(+) [RHEA:15009]

Not placed at a step:
Other members. Genes: folK (Pan265_20180, A0A518BYV9)
